EMBL GEMs Limnochorda pilosa HC45: Membrane bioenergetics
Organism: Limnochorda pilosa HC45
3 reactions and 1 gene.
The model file names no subsystems; reactions are grouped by the subsystem or pathway that their identifiers have in BiGG, VMH, KEGG or MetaCyc, so a group may be only a fragment of its pathway.

1. FMN reductase  NADPH dependent
   FMN + H+ + NADPH → NADP+ + Flavin mononucleotide reduced  (cytosol)

2. Menaquinol oxidase  71 protons
   2 H+ [cytosol] + 0.5 O2 [cytosol] + Menaquinol 7 [cytosol] → H2O [cytosol] + 2 H+ [extracellular space] + Menaquinone 7 [cytosol]

3. NADH dehydrogenase  Menaquinone 7  no proton
   H+ + NADH + Menaquinone 7 → NAD+ + Menaquinol 7  (cytosol)
   Genes: WP_068141419.1